Organism: Saccharum spontaneum
Source: MapMan bin assignment (PLAZA 5.0)

Genes assigned to this bin (7):
Sspon.03G0001590-2B Sspon.05G0012570-1A Sspon.05G0012570-3D Sspon.05G0012570-2B Sspon.05G0027680-1B Sspon.03G0001600-2C Sspon.03G0001590-1A

MapMan bin: RNA biosynthesis > RNA polymerase III-dependent transcription > TFIIIf transcription factor heterodimer > large subunit
Identifier: 15.4.6.2
Parent bin: RNA biosynthesis > RNA polymerase III-dependent transcription > TFIIIf transcription factor heterodimer
